Pavir.1NG355300 targets (part 3 of 3)
Panicum virgatum, PlantRegMap

Genes with the motif in their promoter, continued:
Pavir.7NG073600 Pavir.9KG481600
